XMP biosynthesis via de novo pathway in Phtheirospermum japonicum

Class: Purine metabolism. Proteins placed by automatic annotation (unreviewed entries).

Sub-pathway: XMP from IMP
Step 1 of 1: IMP dehydrogenase (EC 1.1.1.205). Genes: PHJA_000310700 (A0A830BA77)
  IMP + NAD(+) + H2O = XMP + NADH + H(+) [RHEA:11708]
